# Redox homeostasis > glutathione-based redox regulation

Organism: Lupinus albus
Source: MapMan bin assignment (PLAZA 5.0)

Redox homeostasis > glutathione-based redox regulation > glutathione biosynthesis (6):
Lalb_Chr09g0320991 Lalb_Chr15g0077051 Lalb_Chr15g0077061 Lalb_Chr18g0045501 Lalb_Chr09g0333371 Lalb_Chr05g0224791

Redox homeostasis > glutathione-based redox regulation > glutathione degradation (9):
Lalb_Chr05g0217681, Lalb_Chr06g0164071, Lalb_Chr08g0243481, Lalb_Chr10g0101821, Lalb_Chr11g0064241, Lalb_Chr11g0064251, Lalb_Chr16g0382831, Lalb_Chr16g0382841, Lalb_Chr23g0269251

Redox homeostasis > glutathione-based redox regulation > glutathione S-transferase activities (41):
- Lalb_Chr01g0007001
- Lalb_Chr01g0008471
- Lalb_Chr02g0153501
- Lalb_Chr03g0031491
- Lalb_Chr03g0031501
- Lalb_Chr03g0042741
- Lalb_Chr05g0217501
- Lalb_Chr06g0163991
- Lalb_Chr06g0169741
- Lalb_Chr06g0171251
- Lalb_Chr07g0186271
- Lalb_Chr07g0186301
- Lalb_Chr07g0189051
- Lalb_Chr07g0189071
- Lalb_Chr08g0241041
- Lalb_Chr08g0242301
- Lalb_Chr09g0326741
- Lalb_Chr09g0333351
- Lalb_Chr10g0106531
- Lalb_Chr10g0106541
- Lalb_Chr11g0066191
- Lalb_Chr12g0208741
- Lalb_Chr13g0295331
- Lalb_Chr14g0364001
- Lalb_Chr15g0081631
- Lalb_Chr15g0085181
- Lalb_Chr16g0392551
- Lalb_Chr18g0054171
- Lalb_Chr19g0124991
- Lalb_Chr19g0125001
- Lalb_Chr19g0133521
- Lalb_Chr19g0133541
- Lalb_Chr19g0133551
- Lalb_Chr21g0307531
- Lalb_Chr21g0312671
- Lalb_Chr21g0314421
- Lalb_Chr21g0314441
- Lalb_Chr25g0285281
- Lalb_Chr25g0285291
- Lalb_Chr25g0285301
- Lalb_Chr25g0289321

Identifier: 10.3
Parent bin: Redox homeostasis
Child terms with annotated genes: Redox homeostasis > glutathione-based redox regulation > glutathione biosynthesis (6); Redox homeostasis > glutathione-based redox regulation > glutathione degradation (9); Redox homeostasis > glutathione-based redox regulation > glutathione S-transferase activities (41)
